# Streptomycin biosynthesis - Pseudomonas eucalypticola
KEGG pathway pez00521
Organism: Pseudomonas eucalypticola (Prokaryotes > Bacteria > other Gammaproteobacteria > Pseudomonas)
Projected from a reference pathway through KEGG orthologs, so not all of it need apply to this organism.
Class: Metabolism > Biosynthesis of other secondary metabolites

Streptomycin is an aminocyclitol-aminoglycoside antibiotic produced by Streptomyces griseus. Streptomycin consists of aminocyclitol (streptidine), 6-deoxyhexose (streptose), and N-methyl-L-glucosamine moieties, which are formed by independent biosynthetic pathways. All of the moieties are derived from D-glucose. The streptidine moiety is synthesized via myo-inositol, which is then oxidized at C-1 and transaminated to give scyllo-inosamine. After phosphorylation, the compound is transamidinated by arginine. The same procedure is repeated at the C-3 position. The streptose moiety is made from D-glucose via a dTDP-glucose pathway. The exact biosynthetic route for the N-methyl-L-glucosamine moiety is unknown, though the biosynthetic gene cluster have been proposed.

dTDP-L-Rha biosynthesis, Glc-1P => dTDP-L-Rha (module M00793, complete in this genome):
(1) D-Glucose 1-phosphate => dTDP-glucose. dTTP + D-Glucose 1-phosphate <=> Diphosphate + dTDP-glucose (R02328, EC 2.7.7.24). Catalysed by glucose-1-phosphate thymidylyltransferase: rfbA (HWQ56_01725).
(2) dTDP-glucose => dTDP-4-oxo-6-deoxy-D-glucose. dTDP-glucose <=> dTDP-4-oxo-6-deoxy-D-glucose + H2O (R06513, EC 4.2.1.46). Catalysed by dTDP-glucose 4,6-dehydratase: rfbB (HWQ56_01730).
(3) dTDP-4-oxo-6-deoxy-D-glucose <=> dTDP-4-dehydro-beta-L-rhamnose (R06514, EC 5.1.3.13). Catalysed by dTDP-4-dehydrorhamnose 3,5-epimerase: rfbC (HWQ56_01720).
(4) dTDP-4-dehydro-beta-L-rhamnose => dTDP-L-rhamnose. dTDP-L-rhamnose + NADP+ <=> dTDP-4-dehydro-beta-L-rhamnose + NADPH + H+ (R02777, EC 1.1.1.133). Catalysed by dTDP-4-dehydrorhamnose reductase: rfbD (HWQ56_01715), HWQ56_25730.

Further reactions:
D-Glucose 1-phosphate <=> D-Glucose 6-phosphate (R08639, EC 5.4.2.2). Catalysed by phosphoglucomutase: HWQ56_12370; phosphomannomutase / phosphoglucomutase: HWQ56_27985.
1D-myo-Inositol 3-phosphate => myo-Inositol. 1D-myo-Inositol 3-phosphate + H2O <=> myo-Inositol + Orthophosphate (R01187, EC 3.1.3.25). Catalysed by myo-inositol-1(or 4)-monophosphatase: HWQ56_05600.
myo-Inositol => 2,4,6/3,5-Pentahydroxycyclohexanone. myo-Inositol + NAD+ <=> 2,4,6/3,5-Pentahydroxycyclohexanone + NADH + H+ (R01183, EC 1.1.1.18). Catalysed by myo-inositol 2-dehydrogenase / D-chiro-inositol 1-dehydrogenase: HWQ56_12120, HWQ56_14975, iolG (HWQ56_18870), iolG (HWQ56_18930), HWQ56_28170.
D-Glucose => D-Glucose 6-phosphate. ATP + D-Glucose <=> ADP + D-Glucose 6-phosphate (R00299, EC 2.7.1.2). Catalysed by glucokinase: HWQ56_05315.

Compounds on the reference map, across all species:
D-Glucose; D-Glucose 6-phosphate; D-Glucose 1-phosphate; myo-Inositol; Streptomycin; dTDP-4-dehydro-beta-L-rhamnose; 2,4,6/3,5-Pentahydroxycyclohexanone; dTDP-glucose; Streptidine 6-phosphate; Streptomycin 6-phosphate; 1-Amino-1-deoxy-scyllo-inositol; Dihydrostreptomycin 6-phosphate; 1-Amino-1-deoxy-scyllo-inositol 4-phosphate; 1-Guanidino-1-deoxy-scyllo-inositol 4-phosphate; 1D-1-Guanidino-3-amino-1,3-dideoxy-scyllo-inositol; dTDP-L-rhamnose; dTDP-L-dihydrostreptose; 1D-myo-Inositol 3-phosphate; 1-Guanidino-1-deoxy-scyllo-inositol; 1D-1-Guanidino-1-deoxy-3-dehydro-scyllo-inositol; O-(1->4)-alpha-L-Dihydrostreptosyl-streptidine 6-phosphate; NDP-N-methyl-L-glucosamine; N1-Amidinostreptamine 6-phosphate; dTDP-4-oxo-6-deoxy-D-glucose

Modules complete in this genome:
dTDP-L-Rha biosynthesis, Glc-1P => dTDP-L-Rha (M00793)

Related pathways:
Polyketide sugar unit biosynthesis
